Pathway: Ribosome - Halorarum salinum
KEGG pathway halu03010
Organism: Halorarum salinum (Prokaryotes > Archaea > Methanobacteriota > Halorarum)
The steps and any description are KEGG's general ones. This genome's genes are matched to them by orthology.
Only part of this genome's gene assignments is listed here.
Class: Genetic Information Processing > Translation

## Genes
HUG12_13240: 50S ribosomal protein L1 [K02863]
HUG12_17060: 50S ribosomal protein L14 [K02874]
HUG12_12450: 50S ribosomal protein L18e [K02883]
HUG12_13820: 50S ribosomal protein L21e [K02889]
rpmC (HUG12_17075): large subunit ribosomal protein L29 [K02904]
rpmD (HUG12_17005): large subunit ribosomal protein L30 [K02907]
HUG12_13170: 50S ribosomal protein L37e [K02922]
HUG12_19490: 50S ribosomal protein L40e [K02927]
HUG12_17105: 50S ribosomal protein L4 [K02930]
HUG12_17045: 50S ribosomal protein L5 [K02931]
HUG12_12425: 30S ribosomal protein S13 [K02952]
HUG12_17065: 30S ribosomal protein S17 [K02961]
rps24e (HUG12_05250): small subunit ribosomal protein S24e [K02974]
HUG12_13695: 30S ribosomal protein S28e [K02979]
HUG12_17080: 30S ribosomal protein S3 [K02982]
HUG12_17050: 30S ribosomal protein S4e [K02987]
HUG12_19080: 30S ribosomal protein S7 [K02992]
